Pathway: DNA replication - Acinetobacter soli
KEGG pathway asol03030
Organism: Acinetobacter soli (Prokaryotes > Bacteria > other Gammaproteobacteria > Acinetobacter)
Derived from the reference map by orthology, which does not show that the pathway is active here.
Class: Genetic Information Processing > Replication and repair

A complex network of interacting proteins and enzymes is required for DNA replication. Generally, DNA replication follows a multistep enzymatic pathway. At the DNA replication fork, a DNA helicase (DnaB or MCM complex) precedes the DNA synthetic machinery and unwinds the duplex parental DNA in cooperation with the SSB or RPA. On the leading strand, replication occurs continuously in a 5 to 3 direction, whereas on the lagging strand, DNA replication occurs discontinuously by synthesis and joining of short Okazaki fragments. In prokaryotes, the leading strand replication apparatus consists of a DNA polymerase (pol III core), a sliding clamp (beta), and a clamp loader (gamma delta complex). The DNA primase (DnaG) is needed to form RNA primers. Normally, during replication of the lagging-strand DNA template, an RNA primer is removed either by an RNase H or by the 5 to 3 exonuclease activity of DNA pol I, and the DNA ligase joins the Okazaki fragments. In eukaryotes, three DNA polymerases (alpha, delta, and epsilon) have been identified. DNA primase forms a permanent complex with DNA polymerase alpha. PCNA and RFC function as a clamp and a clamp loader. FEN 1 and RNase H1 remove the RNA from the Okazaki fragments and DNA ligase I joins the DNA.

Genes:
- BEN76_08105: DNA polymerase III subunit epsilon [K14159; EC 3.1.26.4, 2.7.7.7]
- BEN76_06570: DNA polymerase III subunit alpha [K02337; EC 2.7.7.7]
- BEN76_05765: DNA polymerase III [K02343; EC 2.7.7.7]
- BEN76_02775: DNA polymerase III subunit delta' [K02341; EC 2.7.7.7]
- BEN76_10645: DNA polymerase III subunit delta [K02340; EC 2.7.7.7]
- BEN76_14425: DNA polymerase III subunit chi [K02339; EC 2.7.7.7]
- BEN76_13140: DNA polymerase III subunit beta [K02338; EC 2.7.7.7]
- BEN76_02460: replicative DNA helicase [K02314; EC 5.6.2.3]
- BEN76_00555: DNA primase [K02316; EC 2.7.7.101]
- BEN76_12115: recombinase RecB [K03111]
- BEN76_07530: ribonuclease HII [K03470; EC 3.1.26.4]
- BEN76_10315: DNA polymerase I [K02335; EC 2.7.7.7]
- ligA (BEN76_09350): DNA ligase (NAD(+)) LigA [K01972; EC 6.5.1.2]
